Organism: Lotus japonicus
Source: MapMan bin assignment (MapMan store resource 543)

Regulatory protein (1):
lotjagi6g1v0249600

MapMan bin: External stimuli response > multi-stress
Identifier: 26.12
Parent bin: External stimuli response
Child terms with annotated genes: External stimuli response > multi-stress > regulatory stress-responsive protein (TSPO) (1)
